pyrimidine ribonucleosides salvage II

Organism: Zea mays CML277
Source: MaizeGDB_E2P2_CML277 E2P2 pathway table (computationally predicted pathway/genome database)

Identifier: PWY-6556
Pathway class: Pyrimidine Nucleotide Salvage; Pyrimidine Ribonucleoside Degradation
Evidence in the reference record: experimental

Summary (from the reference record of this pathway):
In plants, the pyrimidine nucleoside cytidine is first deaminated by cytidine deaminase to uridine [PMID 10024464, 10469156]. Uridine, also a pyrimidine nucleoside, is hydrolyzed by uridine nucleosidase to free the pyrimidine base uracil by removal of the sugar ribose group [PMID 19293370]. Both uracil and uridine can be scavenged to pyrimidine nucleotide via a salvage pathway. Alternatively, uracil can be further degraded to beta-alanine by releasing NH3 and CO2 in a three step reductive pathway (uracil degradation II (reductive)). Beta-alanine is a precursor of pentothenate and coenzyme A. In contrast, in E. coli and mammals, uridine is converted by uridine phosphorylase to the free uracil base and a phosphorylated ribose (pyrimidine ribonucleosides degradation I).

Reactions in order:
1. H+ + H2O + cytidine => uridine + ammonium (EC 3.5.4.5; CYTIDEAM2-RXN)
   enzyme: cytidine deaminase, encoded by Zm00024ab072920, Zm00024ab157810, Zm00024ab369310
2. uridine + H2O => D-ribofuranose + uracil (EC 3.2.2.3; URIDINE-NUCLEOSIDASE-RXN)
   enzyme: uridine nucleosidase, encoded by Zm00024ab039980, Zm00024ab178940, Zm00024ab245040

Genes (6): Zm00024ab072920, Zm00024ab157810, Zm00024ab369310, Zm00024ab039980, Zm00024ab178940, Zm00024ab245040
